Organism: Homo sapiens
Category: Metabolite Pathway / Metabolic

Summary:
10-Methyltricosanoylcarnitine is an acylcarnitine. The general role of acylcarnitines is to transport acyl-groups, organic acids and fatty acids, from the cytoplasm into the mitochondria so that they can be broken down to produce energy. As part of this process, 10-methyltricosanoic acid is first transported into the cell via the long-chain fatty acid transport protein 1 (FATP1). Once inside the cell it undergoes a reaction to form an acyl-CoA derivative called 10-methyltricosanoyl-CoA. This reaction is facilitated by the long-chain fatty-acid CoA ligase 1 protein, which adds a CoA moiety to appropriate acyl groups. Many acyl-CoA groups will then further react with other zwitterionic compounds such as carnitine (to form acylcarnitines) and amino acids (to form acyl amides). The carnitine needed to form acylcarnitines inside the cell is transported into the cell by the organic cation/carnitine transporter 2. In forming an acylcarnitine derivative, 10-methyltricosanoyl-CoA reacts with L-carnitine to form 10-methyltricosanoylcarnitine. This reaction is catalyzed by carnitine O-palmitoyltransferase. This enzyme resides in the mitochondrial outer membrane. While this reaction takes place, the 10-methyltricosanoylcarnitine is moved into the mitochondrial intermembrane space. Following the reaction, the newly synthesized acylcarnitine is transported into the mitochondrial matrix by a mitochondrial carnitine/acylcarnitine carrier protein found in the mitochondrial inner membrane. Once in the matrix, 10-methyltricosanoylcarnitine can react with the carnitine O-palmitoyltransferase 2 enzyme found in the mitochondrial inner membrane to once again form 10-methyltricosanoyl-CoA and L-carnitine. 10-Methyltricosanoyl-CoA then enters into the mitochondrial beta-oxidation pathway to form aceytl-CoA. Acetyl-CoA can go on to enter the TCA cycle, or it can react with L-carnitine to form L-acetylcarnitine in a reaction catalyzed by Carnitine O-acetyltransferase. This reaction can occur in both directions, and L-acetylcarnitine and CoA can react to form acetyl-CoA and L-carnitine in certain circumstances. Finally, acetyl-CoA in the cytosol can be catalyzed by acetyl-CoA carboxylase 1 to form malonyl-CoA, which inhibits the action of carnitine O-palmitoyltransferase 1, thereby preventing 10-methyltricosanoylcarnitine from forming and thereby preventing it from being transported into the mitochondria.

Reactions among these elements:
1. Malonyl-CoA => Acetyl-CoA + Carbon dioxide; enzyme: Malonyl-CoA decarboxylase, mitochondrial (MLYCD)
2. Acetyl-CoA + L-Carnitine <=> L-Acetylcarnitine + Coenzyme A; enzyme: Carnitine O-acetyltransferase (CRAT)
3. L-Acetylcarnitine + L-Carnitine => Acetyl-CoA + Coenzyme A; enzyme: Carnitine O-acetyltransferase (CRAT)
4. Acetyl-CoA => Malonyl-CoA; enzyme: Acetyl-CoA carboxylase 1 (ACACA)

Proteins:
Carnitine O-palmitoyltransferase 1, liver isoform (CPT1A, P50416); Long-chain fatty acid transport protein 1 (SLC27A1, Q6PCB7); Mitochondrial carnitine/acylcarnitine carrier protein (SLC25A20, O43772); Long-chain-fatty-acid--CoA ligase 1 (ACSL1, P33121); Acetyl-CoA carboxylase 1 (ACACA, Q13085); Malonyl-CoA decarboxylase, mitochondrial (MLYCD, O95822); Carnitine O-palmitoyltransferase 2, mitochondrial (CPT2, P23786); Carnitine O-acetyltransferase (CRAT, P43155); Transporter

Genes in the diagram:
SLC22A5

Compounds and other labels in the diagram:
Acetyl-CoA; Adenosine monophosphate; Adenosine triphosphate; Biotin; Carbon dioxide; Coenzyme A; Fatty Acids; L-Acetylcarnitine; L-Carnitine; Magnesium; Malonyl-CoA; Manganese; Pyrophosphate

References:
PMID 1607358, PMID 8584017, PMID 14702039, PMID 12189492, PMID 7892212

Pathway: Acylcarnitine 10-Methyltricosanoylcarnitine (SMP0123774, PW125230)